ecModel_batch_curated (Yeast-Species-GEMs, ec_Tetrapisispora_phaffii_GEM): Arginine and proline metabolism
Organism: Tetrapisispora phaffii
38 reactions and 15 genes.

reaction | equation | compartment | EC | gene rule | PMID
r_0145: adenosylmethionine decarboxylase | H+ + S-adenosyl-L-methionine => CO2 + S-adenosylmethioninamine | cytoplasm | 4.1.1.50 | G8BVL5_TETPH | -
r_1001: spermidine synthase | putrescine + S-adenosylmethioninamine => 5'-S-methyl-5'-thioadenosine + H+ + spermidine | cytoplasm | 2.5.1.16 | G8BNF3_TETPH | -
r_1002: spermine synthase | S-adenosylmethioninamine + spermidine => 5'-S-methyl-5'-thioadenosine + H+ + spermine | cytoplasm | 2.5.1.22 | G8BMU7_TETPH | -
r_0174: aldehyde dehydrogenase (acetylaldehyde, NAD) | acetaldehyde + H2O + NAD => acetate + 2 H+ + NADH | mitochondrion | 1.2.1.5 | G8C0X1_TETPH | -
r_0175: aldehyde dehydrogenase (acetylaldehyde, NADP) | acetaldehyde + H2O + NADP(+) => acetate + 2 H+ + NADPH | mitochondrion | 1.2.1.5 | G8C0X1_TETPH | -
r_0176: aldehyde dehydrogenase (indole-3-acetaldehyde, NAD) | H2O + indol-3-ylacetaldehyde + NAD => 2 H+ + indole-3-acetate + NADH | mitochondrion | 1.2.1.5 | G8C0X1_TETPH | -
r_0178: aldehyde dehydrogenase (indole-3-acetaldehyde, NADP) | H2O + indol-3-ylacetaldehyde + NADP(+) => 2 H+ + indole-3-acetate + NADPH | mitochondrion | 1.2.1.5 | G8C0X1_TETPH | -
r_0201: Aminobutyraldehyde dehydrogenase | 4-aminobutanal + H2O + NAD => gamma-aminobutyrate + 2 H+ + NADH | mitochondrion | 1.2.1.5 | G8C0X1_TETPH | -
r_0318: cytosine deaminase | cytosine + H+ + H2O => ammonium + uracil | cytoplasm | 3.5.4.1 | G8BNG2_TETPH | -
r_0206No1: arginase (No1) | H2O + L-arginine + 5.1728e-07 prot_G8BXN5 => ornithine + urea | cytoplasm | - | G8BXN5_TETPH | -
r_0817: ornithine decarboxylase | H+ + ornithine => CO2 + putrescine | cytoplasm | 4.1.1.17 | G8BPE3_TETPH | -
r_0819No1: ornithine transaminase (No1) | 2-oxoglutarate + ornithine + 6.4599e-05 prot_G8BPB8 => L-glutamate + L-glutamic 5-semialdehyde | cytoplasm | - | G8BPB8_TETPH | -
r_0468: glutamate 5-kinase | ATP + L-glutamate => ADP + L-gamma-glutamyl phosphate | cytoplasm | 2.7.2.11 | G8BTK0_TETPH | -
r_0473: glutamate-5-semialdehyde dehydrogenase | H+ + L-gamma-glutamyl phosphate + NADPH => L-glutamic 5-semialdehyde + NADP(+) + phosphate | cytoplasm | 1.2.1.41 | G8BZR8_TETPH | -
r_0173: aldehyde dehydrogenase (acetaldehyde, NADP) | acetaldehyde + H2O + NADP(+) => acetate + 2 H+ + NADPH | cytoplasm | 1.2.1.4 | G8C0X1_TETPH | -
r_0177: aldehyde dehydrogenase (indole-3-acetaldehyde, NADP) | H2O + indol-3-ylacetaldehyde + NADP(+) => 2 H+ + indole-3-acetate + NADPH | cytoplasm | 1.2.1.4 | G8C0X1_TETPH | -
arm_r_0216_REV: aspartate transaminase (reversible) (arm) | L-glutamate + oxaloacetate => pmet_r_0216_REV | cytoplasm | - | G8BW38_TETPH or G8BW78_TETPH | -
r_0216_REVNo1: aspartate transaminase (reversible) (No1) | 4.8393e-07 prot_G8BW38 + pmet_r_0216_REV => 2-oxoglutarate + L-aspartate | cytoplasm | - | G8BW38_TETPH | -
arm_r_0216: aspartate transaminase (arm) | 2-oxoglutarate + L-aspartate => pmet_r_0216 | cytoplasm | - | G8BW38_TETPH or G8BW78_TETPH | -
r_0216No1: aspartate transaminase (No1) | pmet_r_0216 + 8.6266e-07 prot_G8BW38 => L-glutamate + oxaloacetate | cytoplasm | - | G8BW38_TETPH | -
r_0216No2: aspartate transaminase (No2) | pmet_r_0216 + 8.6266e-07 prot_G8BW78 => L-glutamate + oxaloacetate | cytoplasm | - | G8BW78_TETPH | -
r_0681No1: L-erythro-4-hydroxyglutamate:2-oxoglutarate aminotransferase (No1) | 2-oxoglutarate + erythro-4-hydroxy-L-glutamic acid + 8.6266e-07 prot_G8BW38 => 4-hydroxy-2-oxoglutarate + L-glutamate | cytoplasm | - | G8BW38_TETPH | -
r_0216_REVNo2: aspartate transaminase (reversible) (No2) | 4.8393e-07 prot_G8BW78 + pmet_r_0216_REV => 2-oxoglutarate + L-aspartate | cytoplasm | - | G8BW78_TETPH | -
r_0687No1: L-hydroxyproline reductase (NADP) (No1) | 1-pyrroline-3-hydroxy-5-carboxylic acid + 2 H+ + NADPH + 4.0026e-07 prot_G8BY27 => L-proline + NADP(+) | cytoplasm | - | G8BY27_TETPH | -
r_0940No1: proline oxidase (NAD) (No1) | FAD [mitochondrion] + L-proline [mitochondrion] + 0.00015319 prot_G8BR47 [cytoplasm] => 1-pyrroline-5-carboxylate [mitochondrion] + FADH2 [mitochondrion] | several | - | G8BR47_TETPH | -
r_0012No1: 1-pyrroline-5-carboxylate dehydrogenase (No1) | 1-pyrroline-5-carboxylate [mitochondrion] + 2 H2O [mitochondrion] + NAD [mitochondrion] + 0.00018519 prot_G8BTK4 [cytoplasm] => H+ [mitochondrion] + L-glutamate [mitochondrion] + NADH [mitochondrion] | several | - | G8BTK4_TETPH | -
r_0217: aspartate transaminase | L-glutamate + oxaloacetate => 2-oxoglutarate + L-aspartate | mitochondrion | 2.6.1.1 | G8BW78_TETPH | -
r_0682: L-erythro-4-hydroxyglutamate:2-oxoglutarate aminotransferase | 2-oxoglutarate + erythro-4-hydroxy-L-glutamic acid => 4-hydroxy-2-oxoglutarate + L-glutamate | mitochondrion | 2.6.1.1 | G8BW78_TETPH | -
r_0012_REVNo1: 1-pyrroline-5-carboxylate dehydrogenase (reversible) (No1) | H+ [mitochondrion] + L-glutamate [mitochondrion] + NADH [mitochondrion] + 0.00018519 prot_G8BTK4 [cytoplasm] => 1-pyrroline-5-carboxylate [mitochondrion] + 2 H2O [mitochondrion] + NAD [mitochondrion] | several | - | G8BTK4_TETPH | -
r_0957No1: pyrroline-5-carboxylate reductase (No1) | 1-pyrroline-5-carboxylate + 2 H+ + NADPH + 4.0026e-07 prot_G8BY27 => L-proline + NADP(+) | cytoplasm | - | G8BY27_TETPH | -
r_0218No1: aspartate transaminase (No1) | 2-oxoglutarate [peroxisome] + L-aspartate [peroxisome] + 8.6266e-07 prot_G8BW38 [cytoplasm] => L-glutamate [peroxisome] + oxaloacetate [peroxisome] | several | - | G8BW38_TETPH | -
r_1065No1: tyrosine transaminase (No1) | 3-(4-hydroxyphenyl)pyruvate [peroxisome] + L-glutamate [peroxisome] + 1.9841e-05 prot_G8BW38 [cytoplasm] => 2-oxoglutarate [peroxisome] + L-tyrosine [peroxisome] | several | - | G8BW38_TETPH | -
r_0683No1: L-erythro-4-hydroxyglutamate:2-oxoglutarate aminotransferase (No1) | 2-oxoglutarate [peroxisome] + erythro-4-hydroxy-L-glutamic acid [peroxisome] + 8.6266e-07 prot_G8BW38 [cytoplasm] => 4-hydroxy-2-oxoglutarate [peroxisome] + L-glutamate [peroxisome] | several | - | G8BW38_TETPH | -
r_0218_REVNo1: aspartate transaminase (reversible) (No1) | L-glutamate [peroxisome] + oxaloacetate [peroxisome] + 4.8393e-07 prot_G8BW38 [cytoplasm] => 2-oxoglutarate [peroxisome] + L-aspartate [peroxisome] | several | - | G8BW38_TETPH | -
r_0672No1: L-1-pyrroline-3-hydroxy-5-carboxylate dehydrogenase (No1) | 1-pyrroline-3-hydroxy-5-carboxylic acid [mitochondrion] + 2 H2O [mitochondrion] + NAD [mitochondrion] + 0.00018519 prot_G8BTK4 [cytoplasm] => erythro-4-hydroxy-L-glutamic acid [mitochondrion] + H+ [mitochondrion] + NADH [mitochondrion] | several | - | G8BTK4_TETPH | -
r_0672_REVNo1: L-1-pyrroline-3-hydroxy-5-carboxylate dehydrogenase (reversible) (No1) | erythro-4-hydroxy-L-glutamic acid [mitochondrion] + H+ [mitochondrion] + NADH [mitochondrion] + 0.00018519 prot_G8BTK4 [cytoplasm] => 1-pyrroline-3-hydroxy-5-carboxylic acid [mitochondrion] + 2 H2O [mitochondrion] + NAD [mitochondrion] | several | - | G8BTK4_TETPH | -
r_0673_REVNo1: L-4-hydroxyglutamate semialdehyde dehydrogenase (reversible) (No1) | erythro-4-hydroxy-L-glutamic acid [mitochondrion] + 2 H+ [mitochondrion] + NADH [mitochondrion] + 0.00018519 prot_G8BTK4 [cytoplasm] => H2O [mitochondrion] + L-4-hydroxyglutamic semialdehyde [mitochondrion] + NAD [mitochondrion] | several | - | G8BTK4_TETPH | -
r_0673No1: L-4-hydroxyglutamate semialdehyde dehydrogenase (No1) | H2O [mitochondrion] + L-4-hydroxyglutamic semialdehyde [mitochondrion] + NAD [mitochondrion] + 0.00018519 prot_G8BTK4 [cytoplasm] => erythro-4-hydroxy-L-glutamic acid [mitochondrion] + 2 H+ [mitochondrion] + NADH [mitochondrion] | several | - | G8BTK4_TETPH | -